Cellular respiration > glycolysis > methylglyoxal degradation > hydroxy-acyl-glutathione hydrolase (GLX2)
Tripterygium wilfordii, MapMan bin assignment (PLAZA 5.0)

Identifier: 2.1.2.2
Parent bin: Cellular respiration > glycolysis > methylglyoxal degradation

Genes assigned to this bin (3):
- TWI09G0016
- TWI15G0647
- TWI38G1209
